Organism: Digitaria exilis. Proteins placed by automatic annotation (unreviewed entries).

Sub-pathway: isopentenyl diphosphate from 1-deoxy-D-xylulose 5-phosphate
Step 1 of 6: 1-deoxy-D-xylulose-5-phosphate reductoisomerase (EC 1.1.1.267). Genes: HU200_060412 (A0A835A6Q9), HU200_020981 (A0A835EZQ8)
  2-C-methyl-D-erythritol 4-phosphate + NADP(+) = 1-deoxy-D-xylulose 5-phosphate + NADPH + H(+) [RHEA:13717]
Step 4 of 6: 2-C-methyl-D-erythritol 2,4-cyclodiphosphate synthase (EC 4.6.1.12). Genes: HU200_008512 (A0A835FMG4), HU200_007168 (A0A835KR59)
  4-CDP-2-C-methyl-D-erythritol 2-phosphate = 2-C-methyl-D-erythritol 2,4-cyclic diphosphate + CMP [RHEA:23864]

Not placed at a step:
Other members. Genes: HU200_067114 (A0A835A5L6), HU200_054968 (A0A835AJP9)

Pathway: isopentenyl diphosphate biosynthesis via DXP pathway (isoprenoid biosynthesis) in Digitaria exilis.
